L-proline biosynthesis in Streptomyces kanamyceticus

Class: Amino-acid biosynthesis. Proteins placed by automatic annotation (unreviewed entries).

Sub-pathway: L-glutamate 5-semialdehyde from L-glutamate
Step 1 of 2: glutamate 5-kinase (EC 2.7.2.11). Genes: proB (CP970_29040, A0A5J6GFT3)
  L-glutamate + ATP = L-glutamyl 5-phosphate + ADP [RHEA:14877]
Step 2 of 2: glutamate-5-semialdehyde dehydrogenase (EC 1.2.1.41). Genes: proA (CP970_29050, A0A5J6GJY6)
  L-glutamate 5-semialdehyde + phosphate + NADP(+) = L-glutamyl 5-phosphate + NADPH + H(+) [RHEA:19541]

Sub-pathway: L-proline from L-glutamate 5-semialdehyde
Step 1 of 1: pyrroline-5-carboxylate reductase (EC 1.5.1.2). Genes: proC (CP970_18840, A0A5J6GHS9)
  L-proline + NADP(+) = (S)-1-pyrroline-5-carboxylate + NADPH + 2 H(+) [RHEA:14109]
  L-proline + NAD(+) = (S)-1-pyrroline-5-carboxylate + NADH + 2 H(+) [RHEA:14105]

Not placed at a step:
Other members. Genes: rocD (CP970_16585, A0A5J6GEL3)
